# Phytohormone action > auxin > conjugation and degradation

Organism: Setaria italica
Source: MapMan bin assignment (PLAZA 5.0)

Phytohormone action > auxin > conjugation and degradation > indole-3-acetic acid-amido synthetase (7):
Seita.8G024800, Seita.9G358800, Seita.5G329500, Seita.2G375300, Seita.5G342900, Seita.3G189100, Seita.7G313800

Phytohormone action > auxin > conjugation and degradation > indole-3-acetic acid carboxyl methyltransferase (MES17) (3):
- Seita.7G302700
- Seita.7G302600
- Seita.8G012400

Phytohormone action > auxin > conjugation and degradation > indole-3-acetic acid dioxygenase (3):
Seita.1G215200, Seita.7G135700, Seita.J029400

Identifier: 11.2.3
Parent bin: Phytohormone action > auxin
Child terms with annotated genes: Phytohormone action > auxin > conjugation and degradation > indole-3-acetic acid-amido synthetase (7); Phytohormone action > auxin > conjugation and degradation > indole-3-acetic acid carboxyl methyltransferase (MES17) (3); Phytohormone action > auxin > conjugation and degradation > indole-3-acetic acid dioxygenase (3)
